AGORA 1.03 Staphylococcus caprae C87: genome-scale metabolic model of Staphylococcus caprae C87
AGORA reconstructs the metabolism of human gut microbes semi-automatically (Magnusdottir et al. 2017, PMID 27893703).

The model has 1411 reactions, 1186 metabolites and 845 genes. Metabolites by compartment: cytosol 1040, extracellular space 146.

Subsystems (reactions, genes):
- Transport, extracellular: 169, 140
- Glycerophospholipid metabolism: 161, 23
- Exchange/demand reaction: 155, 109
- Fatty acid synthesis: 121, 12
- Cell wall biosynthesis: 81, 34
- Nucleotide interconversion: 73, 35
- Valine, leucine, and isoleucine metabolism: 40, 27
- Glycolysis/gluconeogenesis: 31, 38
- Arginine and proline metabolism: 30, 41
- Folate metabolism: 30, 23
- Pyrimidine synthesis: 25, 16
- Citric acid cycle: 24, 26
- Pentose phosphate pathway: 24, 22
- Methionine and cysteine metabolism: 23, 22
- Glycine, serine, alanine, and threonine metabolism: 23, 26
- Pyruvate metabolism: 22, 26
- Peptide metabolism: 18, 3
- Ubiquinone and other terpenoid-quinone biosynthesis: 17, 8
- Pyrimidine catabolism: 16, 8
- Vitamin B2 metabolism: 14, 13
- NAD metabolism: 14, 10
- Phenylalanine metabolism: 12, 12
- CoA synthesis: 11, 12
- Aminosugar metabolism: 11, 10
- Purine synthesis: 11, 12
- Reactions with no subsystem: 11, 21
- Tryptophan metabolism: 10, 12
- Vitamin B12 metabolism: 10, 4
- Heme synthesis: 10, 10
- Fructose and mannose metabolism: 10, 12
- Thiamine metabolism: 10, 10
- Propanoate metabolism: 9, 10
- Purine catabolism: 9, 8
- Galactose metabolism: 9, 6
- Fatty acid oxidation: 9, 8
- Alanine and aspartate metabolism: 9, 10
- Glutamate metabolism: 9, 11
- Histidine metabolism: 9, 13
- Lysine metabolism: 8, 8
- Vitamin B6 metabolism: 7, 5
- Unassigned: 7, 7
- Butanoate metabolism: 6, 4
- Urea cycle: 6, 9
- Terpenoid backbone biosynthesis: 6, 6
- Squalene and cholesterol synthesis: 6, 9
- Glyoxylate and dicarboxylate metabolism: 6, 11
- Tyrosine metabolism: 5, 5
- Pentose and glucuronate interconversions: 5, 6
- Sulfur metabolism: 5, 8
- Cholesterol metabolism: 5, 4
- Starch and sucrose metabolism: 5, 5
- Nitrogen metabolism: 5, 6
- beta-Alanine metabolism: 4, 4
- Nucleotide salvage pathway: 4, 4
- Biotin metabolism: 4, 6
- Oxidative phosphorylation: 3, 5
- Tetrahydrobiopterin metabolism: 3, 3
- Naphthalene degradation: 3, 1
- Inositol phosphate metabolism: 3, 1
- ROS detoxification: 3, 7
- Polycyclic aromatic hydrocarbon degradation: 2, 1
- Aminobenzoate degradation: 2, 3
- Glutathione metabolism: 2, 3
- tRNA Charging: 2, 2
- Miscellaneous: 2, 1
- Selenoamino acid metabolism: 2, 2
- Benzoate degradation: 1, 1
- Methane metabolism: 1, 1
- Biosynthesis of siderophore group nonribosomal peptides: 1, 1
- Lipopolysaccharide biosynthesis: 1, 1
- Taurine and hypotaurine metabolism: 1, 1
- Plant polysaccharide degradation: 1, 1
- Vitamin A metabolism: 1, 1
- Lipoate metabolism: 1, 1
- Others: 1, 1
- Bile acid synthesis: 1, 1

Biomass reaction biomass040: 0.0079397 10-Formyltetrahydrofolate + 0.0079397 2-Demethylmenaquinone 8 + 0.0079397 5-Methyltetrahydrofolate + 0.0079397 acyl carrier protein + 0.0018061 Peptidoglycan polymer (n subunits) + 0.0079397 Adenosylcobalamin + 0.0018061 Anteisoheptadecanoyllipoteichoic acid (n=24), linked, unsubstituted + 0.0018061 Anteisoheptadecanoyllipoteichoic acid (n=24), linked, N-acetyl-D-glucosamine + 0.0018061 Anteisoheptadecanoyllipoteichoic acid (n=24), linked, D-alanine substituted + 0.0018061 Anteisoheptadecanoyllipoteichoic acid (n=24), linked, glucose substituted + 0.26756 L-alanine + 0.0079397 S-Adenosyl-L-methionine + 0.1934 L-argininium(1+) + 0.14833 L-asparagine + 0.14833 L-aspartate(1-) + 41.2914 ATP + 0.0079397 calcium(2+) + 0.0079397 Chloride + 0.0085871 cardiolipin (tetraoctadecanoyl, n-C18:0) + 0.0085871 cardiolipin (14-methyl-hexadecanoyl, anteiso-C17) + 0.0085871 cardiolipin (15-methyl-hexadecanoyl, iso-C17) + 0.0079397 Coenzyme A + 0.0079397 Co2+ + 0.026124 CTP + 0.0079397 Cu2+ + 0.056954 L-cysteine + 0.018109 dATP + 0.0087693 dCTP + 0.0087693 dGTP + DNA replication + 0.018109 dTTP + 0.0079397 Flavin adenine dinucleotide oxidized + 0.0079397 Fe2+ + 0.0079397 Fe3+ + 0.26101 L-glutamine + 0.26101 L-glutamate(1-) + 0.40933 Glycine + 0.0018061 glycerol teichoic acid (n=45), linked, unsubstituted + 0.0018061 glycerol teichoic acid (n=45), linked, D-ala substituted + 0.0018061 glycerol teichoic acid (n=45), linked, glucose substituted + 0.0079397 Reduced glutathione + 0.042403 GTP + 41.257 proton + 0.081948 L-histidine + 0.0018061 Isoheptadecanoyllipoteichoic acid (n=24), linked, unsubstituted + 0.0018061 Isoheptadecanoyllipoteichoic acid (n=24), linked, N-acetyl-D-glucosamine + 0.0018061 Isoheptadecanoyllipoteichoic acid (n=24), linked, D-alanine substituted + 0.0018061 Isoheptadecanoyllipoteichoic acid (n=24), linked, glucose substituted + 0.27043 L-isoleucine + 0.0079397 potassium + 0.34746 L-leucine + 0.3237 L-lysinium(1+) + 0.1135 L-methionine + 0.0079397 magnesium + 0.0079397 Mn2+ + 0.0079397 Menaquinone 8 + 0.0079397 Nicotinamide adenine dinucleotide + 0.0079397 Nicotinamide adenine dinucleotide phosphate + 0.0085871 phosphatidylethanolamine (dioctadecanoyl, n-C18:0) + 0.0085871 Phosphatidylethanolamine (14-methyl-hexadecanoyl, anteiso-C17) + 0.0085871 Phosphatidylethanolamine (15-methyl-hexadecanoyl, iso-C17) + 0.0085871 Phosphatidylglycerol (dioctadecanoyl, n-C18:0) + 0.0085871 Phosphatidylglycerol (14-methyl-hexadecanoyl, anteiso-C17) + 0.0085871 Phosphatidylglycerol (15-methyl-hexadecanoyl, iso-C17) + 0.17619 L-phenylalanine + 0.0079397 Protoheme + 0.16103 L-proline + Protein biosynthesis + 0.0079397 Putrescine + 0.0079397 Pyridoxal 5-phosphate + 0.0079397 Ubiquinone-8 + 0.0079397 Riboflavin + RNA transcription + 0.21675 L-serine + 0.0079397 Siroheme + 0.0079397 sulfate + 0.0079397 Spermidine + 0.0018061 Stearoyllipoteichoic acid (n=24), linked, unsubstituted + 0.0018061 Stearoyllipoteichoic acid (n=24), linked, N-acetyl-D-glucosamine + 0.0018061 Stearoyllipoteichoic acid (n=24), linked, D-alanine substituted + 0.0018061 Stearoyllipoteichoic acid (n=24), linked, glucose substituted + 0.0018061 minor teichoic acid (acetylgalactosamine glucose phosphate, n=30) + 0.0079397 5,6,7,8-Tetrahydrofolate + 0.0079397 Thiamine diphosphate + 0.18684 L-threonine + 0.054496 L-tryptophan + 0.11104 L-tyrosine + 0.0018061 Undecaprenyl diphosphate + 0.028225 UTP + 0.30772 L-valine + 0.0079397 Zinc => 0.0072242 Peptidoglycan polymer (n-1 subunits) + 41.257 ADP + 0.0079397 apoprotein + Produced biomass + 0.0079397 Cobinamide + 0.0079397 5,6-Dimethylbenzimidazole + 45.354 Water + 41.2491 hydrogenphosphate + 0.1849 Diphosphate